D-ribose degradation in Zygosaccharomyces mellis

Class: Carbohydrate metabolism. Proteins placed by automatic annotation (unreviewed entries).

Sub-pathway: D-ribose 5-phosphate from beta-D-ribopyranose
Step 2 of 2: ribokinase (EC 2.7.1.15). Genes: RBK1 (ZYGM_003678, A0A4C2E5E1)
  D-ribose + ATP = D-ribose 5-phosphate + ADP + H(+) [RHEA:13697]
